Cationic antimicrobial peptide (CAMP) resistance - Burkholderia mallei NCTC 10247
KEGG pathway bmn01503
Organism: Burkholderia mallei NCTC 10247 (Prokaryotes > Bacteria > Betaproteobacteria > Burkholderia)
The steps and any description are KEGG's general ones. This genome's genes are matched to them by orthology.
Class: Human Diseases > Drug resistance: antimicrobial

Cationic antimicrobial peptides (CAMPs) play an important role in host defense against microbial infection and are key components of the innate immune response. These are found among all classes of life ranging from prokaryotes to humans. In addition to the natural peptides, thousands of synthetic variants have been produced. CAMPs weaken the integrity of the bacterial inner and outer membranes and subsequently kill bacterial cells. On the other hand, bacteria have developed a number of mechanisms against CAMPs. These resistance mechanisms include decreased affinity to CAMPs by substitution of anionic cell surface constituents with cationic molecules; biosynthesis and crosslinking of cell envelope components; external trapping mechanisms that bind or neutralize the CAMPs by direct secretion of proteins, or the release of CAMPs binding molecules from the host cell surface; membrane efflux pumps; and production of peptidases.

Interactions and regulation (reference wiring, genes placed by orthology):
- bpeA binds bpeB.
- The complex of bpeA + bpeB binds BMA10247_3155 [tolC]/BMA10247_A1327 [tolC].
- lpxA activates KDO2-lipid A.

Genes:
- arnC (BMA10247_1153): undecaprenyl-phosphate 4-deoxy-4-formamido-L-arabinose transferase [K10012; EC 2.4.2.53]
- BMA10247_1156: polysaccharide deacetylase family protein [K13014; EC 3.5.1.-]
- BMA10247_0053: serine protease [K04771; EC 3.4.21.107]
- BMA10247_1793: serine protease, MucD [K04771; EC 3.4.21.107]
- dsbA (BMA10247_2289): thiol:disulfide interchange protein DsbA [K03673; EC 1.8.4.15]
- ppiA (BMA10247_1434): peptidyl-prolyl cis-trans isomerase A [K03767; EC 5.2.1.8]
- bpeA (BMA10247_0058): multidrug efflux periplasmic linker protein BpeA [K03585]
- bpeB (BMA10247_0059): inner membrane multidrug efflux protein BpeB [K18138]
- BMA10247_3155: type I secretion outer membrane protein, TolC family [K12340]
- BMA10247_A1327: putative outer membrane protein TolC [K12340]
- lpxA (BMA10247_1315): acyl-[acyl-carrier-protein]-UDP-N-acetylglucosamine O-acyltransferase [K00677; EC 2.3.1.129]
